Organism: Rodentibacter trehalosifermentans. Proteins placed by automatic annotation (unreviewed entries).

Sub-pathway: L-homoserine from L-aspartate
Step 1 of 3: aspartate kinase (EC 2.7.2.4); homoserine dehydrogenase (EC 1.1.1.3). Genes: BKK52_06765 (A0A1V3IT69)
  L-aspartate + ATP = 4-phospho-L-aspartate + ADP [RHEA:23776]
  L-homoserine + NAD(+) = L-aspartate 4-semialdehyde + NADH + H(+) [RHEA:15757]
  L-homoserine + NADP(+) = L-aspartate 4-semialdehyde + NADPH + H(+) [RHEA:15761]
Step 2 of 3: aspartate-semialdehyde dehydrogenase (EC 1.2.1.11). Genes: asd (BKK52_11980, A0A1V3IN42)
  L-aspartate 4-semialdehyde + phosphate + NADP(+) = 4-phospho-L-aspartate + NADPH + H(+) [RHEA:24284]

Sub-pathway: L-methionine from L-homocysteine (MetE route)
Step 1 of 1: 5-methyltetrahydropteroyltriglutamate--homocysteine S-methyltransferase (EC 2.1.1.14). Genes: metE (BKK52_07220, A0A1V3IZK7)
  5-methyltetrahydropteroyltri-L-glutamate + L-homocysteine = tetrahydropteroyltri-L-glutamate + L-methionine [RHEA:21196]

Sub-pathway: L-methionine from L-homocysteine (MetH route)
Step 1 of 1: methionine synthase (EC 2.1.1.13). Genes: BKK52_02045 (A0A1V3J4Y7)
  (6S)-5-methyl-5,6,7,8-tetrahydrofolate + L-homocysteine = (6S)-5,6,7,8-tetrahydrofolate + L-methionine [RHEA:11172]

Sub-pathway: O-acetyl-L-homoserine from L-homoserine
Step 1 of 1: homoserine O-acetyltransferase (EC 2.3.1.31). Genes: metXA (BKK52_13025, A0A1V3IRS6)
  L-homoserine + acetyl-CoA = O-acetyl-L-homoserine + CoA [RHEA:13701]

Pathway: L-methionine biosynthesis via de novo pathway (amino-acid biosynthesis) in Rodentibacter trehalosifermentans.
